MapMan bin: RNA > regulation of transcription > C2C2(Zn) DOF zinc finger family
Species: Chlamydomonas reinhardtii
Database: MapMan bin assignment (MapMan 3, JGI v5.5)
Identifier: 27.3.8
Parent bin: RNA > regulation of transcription

Genes assigned to this bin (1):
- CHLRE_12g521150v5 (uncharacterized protein)
